A KEGG organism pathway
Organism: Myotis yumanensis (Yuma myotis) (Eukaryotes > Animals > Mammals > Chiroptera)
Genes are placed on KEGG's reference pathway by orthology. The organism may not use every step.

## Genes
* IDE (139021885): insulysin [K01408; EC 3.4.24.56]
* 139001524: LOW QUALITY PROTEIN: tumor necrosis factor receptor superfamily member 14-like [K05152]
* 139002791: LOW QUALITY PROTEIN: tumor necrosis factor receptor superfamily member 14-like [K05152]
* NECTIN1 (139017598): (RefSeq) nectin-1 [K06081]
* ITGA5 (139007066): integrin alpha-5 [K06484]
* ITGB3 (138994073): integrin beta-3 isoform X1 [K06493]
* NECTIN2 (139000352): (RefSeq) LOW QUALITY PROTEIN: nectin-2 [K06531]
* IGF2R (139012047): insulin-like growth factor 2 receptor [K06564]

The pathway described above: Virion - Herpesvirus - Myotis yumanensis (Yuma myotis)
KEGG pathway myum03266
Class: Genetic Information Processing > Information processing in viruses
